Pathway: Glutathione metabolism - Anopheles coluzzii
KEGG pathway acoz00480
Organism: Anopheles coluzzii (Eukaryotes > Animals > Insects > Diptera)
Derived from the reference map by orthology, which does not show that the pathway is active here.
Class: Metabolism > Metabolism of other amino acids

Glutathione biosynthesis, glutamate => glutathione (module M00118, complete in this genome)
Step 1: L-Glutamate => gamma-L-Glutamyl-L-cysteine. ATP + L-Glutamate + L-Cysteine <=> ADP + Orthophosphate + gamma-L-Glutamyl-L-cysteine (R00894, EC 6.3.2.2). Catalysed by glutamate---cysteine ligase catalytic subunit: Gclc (120961616); glutamate---cysteine ligase regulatory subunit: Gclm (120956986).
Step 2: gamma-L-Glutamyl-L-cysteine => Glutathione. ATP + gamma-L-Glutamyl-L-cysteine + Glycine <=> ADP + Orthophosphate + Glutathione (R00497, EC 6.3.2.3). Catalysed by glutathione synthase: 120950130.

Further reactions
  gamma-L-Glutamyl-L-cysteine => L-Cysteine + 5-Oxoproline. gamma-L-Glutamyl-L-cysteine <=> 5-Oxoproline + L-Cysteine (R02743, EC 4.3.2.9). Catalysed by gamma-glutamylcyclotransferase: 120960119.
  5-Oxoproline => L-Glutamate. ATP + 5-Oxoproline + 2 H2O <=> ADP + Orthophosphate + L-Glutamate (R00251, EC 3.5.2.9). Catalysed by 5-oxoprolinase (ATP-hydrolysing): 120951692.
  Glutathione => Glutathione disulfide. Hydrogen peroxide + 2 Glutathione <=> Glutathione disulfide + 2 H2O (R00274, EC 1.11.1.9). Catalysed by glutathione peroxidase: 120950196, 120950197.
  Glutathione => Cys-Gly + L-Glutamate. Glutathione + H2O <=> Cys-Gly + L-Glutamate (R00494, EC 3.4.19.13). Catalysed by gamma-glutamyltranspeptidase / glutathione hydrolase / leukotriene-C4 hydrolase: 120953355, 120954591, 120954617.
  Cys-Gly => Glycine + L-Cysteine. Cys-Gly + H2O <=> L-Cysteine + Glycine (R00899, EC 3.4.11.1, 3.4.11.2). Catalysed by leucyl aminopeptidase: Dip-B (120949434); aminopeptidase N: 120951184, 120960568, 120953570, 120947940, 120947942, 120948102, 120948103, 120948104, 120948553, 120948698, 120948765, 120950754; cytosol aminopeptidase: 120953492, 120947679, 120958001.
  Glutathione disulfide <=> Glutathione. Pyrimidodiazepine + Glutathione disulfide + H2O <=> 6-Pyruvoyltetrahydropterin + 2 Glutathione (R03984, EC 1.5.4.1). Catalysed by pyrimidodiazepine synthase: 120953261.
  Glutathione + L-Amino acid => (5-L-Glutamyl)-L-amino acid + Cys-Gly. Glutathione + L-Amino acid <=> Cys-Gly + (5-L-Glutamyl)-L-amino acid (R01262, EC 2.3.2.2). Catalysed by gamma-glutamyltranspeptidase / glutathione hydrolase / leukotriene-C4 hydrolase: 120953355, 120954591, 120954617.
  (5-L-Glutamyl)-L-amino acid <=> 5-Oxoproline + L-Amino acid (R03749, EC 4.3.2.9). Catalysed by gamma-glutamylcyclotransferase: 120960119.
  Glutathione => Glutathione disulfide. Lipid hydroperoxide + 2 Glutathione <=> Lipid + Glutathione disulfide + 2 H2O (R03167, EC 1.11.1.12). Catalysed by phospholipid-hydroperoxide glutathione peroxidase: 120952681.
  RX + Glutathione => R-S-Glutathione. RX + Glutathione <=> Halide + R-S-Glutathione (R03522, EC 2.5.1.18). Catalysed by glutathione S-transferase: GstD11 (120952433), 120959218, gfzf (120960599), 120961135, 120953564, 120953565, 120947660, 120954846, 120954904, 120948928, 120949165, 120949488, 120949489, 120949491, GstT3 (120956731), 120956871, 120956872, 120956873, 120956874, 120956875, 120956876, 120956877, 120956878, 120949965, 120957398, 120950829, 120951126; prostaglandin-H2 D-isomerase / glutathione transferase: GstS1 (120956136).
  R-S-Glutathione => R-S-Cysteinylglycine + L-Glutamate. R-S-Glutathione + H2O <=> R-S-Cysteinylglycine + L-Glutamate (R03916, EC 2.3.2.2). Catalysed by gamma-glutamyltranspeptidase / glutathione hydrolase / leukotriene-C4 hydrolase: 120953355, 120954591, 120954617.
  R-S-Cysteinylglycine => S-Substituted L-cysteine + Glycine. R-S-Cysteinylglycine + H2O <=> S-Substituted L-cysteine + Glycine (R04951, EC 3.4.11.1, 3.4.11.2). Catalysed by leucyl aminopeptidase: Dip-B; aminopeptidase N: 120951184, 120960568, 120953570, 120947940, 120947942, 120948102, 120948103, 120948104, 120948553, 120948698, 120948765, 120950754; cytosol aminopeptidase: 120953492, 120947679, 120958001.
  Glutathione <=> Cys-Gly + 5-Oxoproline (R11861, EC 4.3.2.7). Catalysed by glutathione-specific gamma-glutamylcyclotransferase: 120952108, 120949033.
  Glutathione => Glutathione disulfide. 2 Glutathione + ROOH <=> Glutathione disulfide + H2O + ROH (R12578, EC 1.11.1.27). Catalysed by peroxiredoxin 6: Prx6a (120949085).
  Spermidine => Spermine. S-Adenosylmethioninamine + Spermidine <=> 5'-Methylthioadenosine + Spermine (R02869, EC 2.5.1.22). Catalysed by spermine synthase: Sms (120948801).
  Tryparedoxin => Tryparedoxin disulfide. 2'-Deoxyribonucleoside diphosphate + Tryparedoxin disulfide + H2O <=> Ribonucleoside diphosphate + Tryparedoxin (R08363, EC 1.17.4.1). Catalysed by ribonucleoside-diphosphate reductase subunit M1: 120958486, RnrL (120960721); ribonucleoside-diphosphate reductase subunit M2: RnrS (120950558).
  Trypanothione => Trypanothione disulfide. 2'-Deoxyribonucleoside diphosphate + Trypanothione disulfide + H2O <=> Ribonucleoside diphosphate + Trypanothione (R08364, EC 1.17.4.1). Catalysed by ribonucleoside-diphosphate reductase subunit M1: 120958486, RnrL; ribonucleoside-diphosphate reductase subunit M2: RnrS.
  NADP+ => NADPH. Isocitrate + NADP+ <=> 2-Oxoglutarate + CO2 + NADPH + H+ (R00267, EC 1.1.1.42). Catalysed by isocitrate dehydrogenase: 120951192, Idh (120949626).
  NADP+ => NADPH. 6-Phospho-D-gluconate + NADP+ <=> D-Ribulose 5-phosphate + CO2 + NADPH + H+ (R01528, EC 1.1.1.44). Catalysed by 6-phosphogluconate dehydrogenase: Pgd (120947760).
  NADP+ => NADPH. beta-D-Glucose 6-phosphate + NADP+ <=> D-Glucono-1,5-lactone 6-phosphate + NADPH + H+ (R02736, EC 1.1.1.363, 1.1.1.49). Catalysed by glucose-6-phosphate 1-dehydrogenase: Zw (120956698).
  L-Ornithine => Putrescine. L-Ornithine <=> Putrescine + CO2 (R00670, EC 4.1.1.17). Catalysed by ornithine decarboxylase: 120958461, 120956653, 120957554, 120957555, 120957556, 120958185.
  Putrescine => Spermidine. S-Adenosylmethioninamine + Putrescine <=> 5'-Methylthioadenosine + Spermidine (R01920, EC 2.5.1.16). Catalysed by spermidine synthase: SpdS (120958617).
  Cadaverine => Aminopropylcadaverine. S-Adenosylmethioninamine + Cadaverine <=> 5'-Methylthioadenosine + Aminopropylcadaverine (R08359, EC 2.5.1.16). Catalysed by spermidine synthase: SpdS.

Compounds on the reference map, across all species
NADPH; NADP+; Acetyl-CoA; L-Glutamate; Glycine; Glutathione; Ascorbate; L-Ornithine; L-Cysteine; Glutathione disulfide; Putrescine; L-Amino acid; Spermidine; gamma-L-Glutamyl-L-cysteine; Spermine; RX; Cys-Gly; Cadaverine; 5-Oxoproline; Trypanothione; R-S-Glutathione; Trypanothione disulfide; Bis-gamma-glutamylcystine; (5-L-Glutamyl)-L-amino acid; Dehydroascorbate; S-Substituted L-cysteine; S-Substituted N-acetyl-L-cysteine; R-S-Cysteinylglycine; Glutathionylspermidine; Glutathionylspermine; Bis(glutathionyl)spermine; Bis(glutathionyl)spermine disulfide; Aminopropylcadaverine; Glutathionylaminopropylcadaverine; Homotrypanothione; Homotrypanothione disulfide; Tryparedoxin; Tryparedoxin disulfide

Modules complete in this genome
  Glutathione biosynthesis, glutamate => glutathione (M00118)

Related pathways
  Arginine biosynthesis; Alanine, aspartate and glutamate metabolism; Cysteine and methionine metabolism; Taurine and hypotaurine metabolism
